Lipid A biosynthesis in Alkalimarinus coralli SCSIO 12638

Genome GCF_023650495.1 (Gammaproteobacteria); 9 of 9 orthologous groups present.

- LpxA, Acyl-[acyl carrier protein]--UDP-N-acetylglucosamine O-acyltransferase (COG1043; EC 2.3.1.129): MY524_RS14605 (WP_250656600.1, 253 aa), MY524_RS19095 (WP_250657443.1, 257 aa)
  a (3R)-hydroxyacyl-[ACP] + UDP-N-acetyl-alpha-D-glucosamine = a UDP-3-O-[(3R)-3-hydroxyacyl]-N-acetyl-alpha-D-glucosamine + holo-[ACP]
- LpxC, UDP-3-O-acyl-N-acetylglucosamine deacetylase (COG0774; EC 3.5.1.108): MY524_RS15890 (WP_250656839.1, 302 aa), MY524_RS16110 (WP_250656881.1, 331 aa)
  a UDP-3-O-[(3R)-3-hydroxyacyl]-N-acetyl-alpha-D-glucosamine + H2O = a UDP-3-O-[(3R)-3-hydroxyacyl]-alpha-D-glucosamine + acetate
- LpxD, UDP-3-O-[3-hydroxymyristoyl] glucosamine N-acyltransferase (COG1044; EC 2.3.1.191): MY524_RS19085 (WP_250657441.1, 343 aa)
  a UDP-3-O-[(3R)-3-hydroxyacyl]-alpha-D-glucosamine + a (3R)-hydroxyacyl-[ACP] = a UDP-2-N,3-O-bis[(3R)-3-hydroxyacyl]-alpha-D-glucosamine + holo-[ACP] + H(+)
- LpxB, Lipid A disaccharide synthetase (COG0763; EC 2.4.1.182): MY524_RS19100 (WP_256470517.1, 409 aa)
  a lipid X + a UDP-2-N,3-O-bis[(3R)-3-hydroxyacyl]-alpha-D-glucosamine = a lipid A disaccharide + UDP + H(+)
- LpxK, Tetraacyldisaccharide-1-P 4'-kinase (Lipid A 4'-kinase) (COG1663; EC 2.7.1.130): MY524_RS01775 (WP_250658268.1, 345 aa)
  a lipid A disaccharide + ATP = a lipid IVA + ADP + H(+)
- KdsA, 3-deoxy-D-manno-octulosonic acid (KDO) 8-phosphate synthase (COG2877; EC 2.5.1.55): MY524_RS04790 (WP_250654762.1, 282 aa)
  D-arabinose 5-phosphate + phosphoenolpyruvate + H2O = 3-deoxy-alpha-D-manno-2-octulosonate-8-phosphate + phosphate
- KdsB, CMP-2-keto-3-deoxyoctulosonic acid synthetase (COG1212; EC 2.7.7.38): MY524_RS01765 (WP_250658266.1, 262 aa)
  3-deoxy-alpha-D-manno-oct-2-ulosonate + CTP = CMP-3-deoxy-beta-D-manno-octulosonate + diphosphate
- KdtA, 3-deoxy-D-manno-octulosonic-acid transferase (COG1519; EC 2.4.99.12;EC 2.4.99.13): MY524_RS14660 (WP_250656611.1, 420 aa)
  a lipid IVA + CMP-3-deoxy-beta-D-manno-octulosonate = an alpha-Kdo-(2->6)-lipid IVA + CMP + H(+); an alpha-Kdo-(2->6)-lipid IVA + CMP-3-deoxy-beta-D-manno-octulosonate = an alpha-Kdo-(2->4)-alpha-Kdo-(2->6)-lipid IVA + CMP + H(+)
- LpxP, Palmitoleoyl-ACP: Kdo2-lipid-IV acyltransferase (COG1560; EC 2.3.1.242): MY524_RS11785 (WP_250656071.1, 304 aa), MY524_RS11820 (WP_250656078.1, 299 aa)
  (9Z)-hexadecenoyl-[ACP] + alpha-Kdo-(2->4)-alpha-Kdo-(2->6)-lipid IVA (E. coli) = (9Z)-hexadecenoyl-(Kdo)2-lipid IVA (E. coli) + holo-[ACP]
